# Fatty acid degradation - Staphylococcus lutrae
KEGG pathway slz00071
Organism: Staphylococcus lutrae (Prokaryotes > Bacteria > Bacilli > Staphylococcus)
Derived from the reference map by orthology, which does not show that the pathway is active here.
Class: Metabolism > Lipid metabolism

## Reactions
(S)-3-Hydroxyhexadecanoyl-CoA <=> 3-Oxopalmitoyl-CoA. (S)-3-Hydroxyhexadecanoyl-CoA + NAD+ <=> 3-Oxopalmitoyl-CoA + NADH + H+ (R04737, EC 1.1.1.35). Catalysed by 3-hydroxyacyl-CoA dehydrogenase: B5P37_05160.
3-Oxopalmitoyl-CoA <=> Tetradecanoyl-CoA + Acetyl-CoA. Tetradecanoyl-CoA + Acetyl-CoA <=> CoA + 3-Oxopalmitoyl-CoA (R03991, EC 2.3.1.16). Catalysed by acetyl-CoA acyltransferase: B5P37_05165.
(S)-3-Hydroxytetradecanoyl-CoA <=> 3-Oxotetradecanoyl-CoA. (S)-3-Hydroxytetradecanoyl-CoA + NAD+ <=> 3-Oxotetradecanoyl-CoA + NADH (R04739, EC 1.1.1.35). Catalysed by 3-hydroxyacyl-CoA dehydrogenase: B5P37_05160.
3-Oxotetradecanoyl-CoA <=> Lauroyl-CoA + Acetyl-CoA. Lauroyl-CoA + Acetyl-CoA <=> CoA + 3-Oxotetradecanoyl-CoA (R03858, EC 2.3.1.16). Catalysed by acetyl-CoA acyltransferase: B5P37_05165.
(S)-3-Hydroxydodecanoyl-CoA <=> 3-Oxododecanoyl-CoA. (S)-3-Hydroxydodecanoyl-CoA + NAD+ <=> 3-Oxododecanoyl-CoA + NADH + H+ (R04741, EC 1.1.1.35). Catalysed by 3-hydroxyacyl-CoA dehydrogenase: B5P37_05160.
3-Oxododecanoyl-CoA <=> Decanoyl-CoA + Acetyl-CoA. Decanoyl-CoA + Acetyl-CoA <=> CoA + 3-Oxododecanoyl-CoA (R04742, EC 2.3.1.16). Catalysed by acetyl-CoA acyltransferase: B5P37_05165.
(S)-Hydroxydecanoyl-CoA <=> 3-Oxodecanoyl-CoA. (S)-Hydroxydecanoyl-CoA + NAD+ <=> 3-Oxodecanoyl-CoA + NADH + H+ (R04743, EC 1.1.1.35). Catalysed by 3-hydroxyacyl-CoA dehydrogenase: B5P37_05160.
3-Oxodecanoyl-CoA <=> Octanoyl-CoA + Acetyl-CoA. Octanoyl-CoA + Acetyl-CoA <=> CoA + 3-Oxodecanoyl-CoA (R03778, EC 2.3.1.16). Catalysed by acetyl-CoA acyltransferase: B5P37_05165.
(S)-3-Hydroxyoctanoyl-CoA <=> 3-Oxooctanoyl-CoA. (S)-3-Hydroxyoctanoyl-CoA + NAD+ <=> 3-Oxooctanoyl-CoA + NADH + H+ (R04745, EC 1.1.1.35). Catalysed by 3-hydroxyacyl-CoA dehydrogenase: B5P37_05160.
3-Oxooctanoyl-CoA <=> Hexanoyl-CoA + Acetyl-CoA. Hexanoyl-CoA + Acetyl-CoA <=> CoA + 3-Oxooctanoyl-CoA (R04747, EC 2.3.1.16). Catalysed by acetyl-CoA acyltransferase: B5P37_05165.
(S)-Hydroxyhexanoyl-CoA <=> 3-Oxohexanoyl-CoA. (S)-Hydroxyhexanoyl-CoA + NAD+ <=> 3-Oxohexanoyl-CoA + NADH + H+ (R04748, EC 1.1.1.35). Catalysed by 3-hydroxyacyl-CoA dehydrogenase: B5P37_05160.
3-Oxohexanoyl-CoA <=> Butanoyl-CoA + Acetyl-CoA. Acetyl-CoA + Butanoyl-CoA <=> CoA + 3-Oxohexanoyl-CoA (R01177, EC 2.3.1.16, 2.3.1.9). Catalysed by acetyl-CoA C-acetyltransferase: B5P37_07315; acetyl-CoA acyltransferase: B5P37_05165.
(S)-3-Hydroxybutanoyl-CoA <=> Acetoacetyl-CoA. (S)-3-Hydroxybutanoyl-CoA + NAD+ <=> Acetoacetyl-CoA + NADH + H+ (R01975, EC 1.1.1.35). Catalysed by 3-hydroxyacyl-CoA dehydrogenase: B5P37_05160.
Acetoacetyl-CoA <=> Acetyl-CoA. 2 Acetyl-CoA <=> CoA + Acetoacetyl-CoA (R00238, EC 2.3.1.16, 2.3.1.9). Catalysed by acetyl-CoA C-acetyltransferase: B5P37_07315; acetyl-CoA acyltransferase: B5P37_05165.
Hexadecanoic acid <=> Palmitoyl-CoA. ATP + Hexadecanoic acid + CoA <=> AMP + Palmitoyl-CoA + Diphosphate (R01280, EC 6.2.1.3). Catalysed by long-chain-fatty-acid---CoA ligase: B5P37_05150, B5P37_07310.
Glutaryl-CoA => Crotonoyl-CoA. Glutaryl-CoA + FAD <=> FADH2 + Crotonoyl-CoA + CO2 (R02487, EC 1.3.8.6). Catalysed by glutaryl-CoA dehydrogenase: B5P37_05155.
Primary alcohol <=> Aldehyde. Primary alcohol + NAD+ <=> Aldehyde + NADH + H+ (R00623, EC 1.1.1.1). Catalysed by acetaldehyde dehydrogenase / alcohol dehydrogenase: B5P37_05620.
Aldehyde <=> Fatty acid. Aldehyde + NAD+ + H2O <=> Fatty acid + NADH + H+ (R00631, EC 1.2.1.3). Catalysed by aldehyde dehydrogenase (NAD+): B5P37_04130, B5P37_02620.

## Modules complete in this genome
beta-Oxidation, acyl-CoA synthesis (M00086)
